Spermidine biosynthesis in Tenacibaculum aiptasiae

Class: Amine and polyamine biosynthesis. Proteins placed by automatic annotation (unreviewed entries).

Sub-pathway: spermidine from putrescine
Step 1 of 1: spermidine synthase (EC 2.5.1.16). Genes: speE (F7018_14045, A0A7J5AAU6)
  S-adenosyl 3-(methylsulfanyl)propylamine + putrescine = S-methyl-5'-thioadenosine + spermidine + H(+) [RHEA:12721]
